# D-Amino acid metabolism - Bombus affinis (rusty patched bumble bee)
KEGG pathway baff00470
Organism: Bombus affinis (rusty patched bumble bee) (Eukaryotes > Animals > Insects > Hymenoptera)
Derived from the reference map by orthology, which does not show that the pathway is active here.
Class: Metabolism > Metabolism of other amino acids

[Reactions]
cis-4-Hydroxy-D-proline => 1-Pyrroline-4-hydroxy-2-carboxylate. cis-4-Hydroxy-D-proline + Oxygen <=> 1-Pyrroline-4-hydroxy-2-carboxylate + Hydrogen peroxide (R04221, EC 1.4.3.3). Catalysed by D-amino-acid oxidase: Daao2 (126918678).
D-Ornithine => 5-Amino-2-oxopentanoic acid. D-Ornithine + H2O + Oxygen <=> 5-Amino-2-oxopentanoic acid + Ammonia + Hydrogen peroxide (R02457, EC 1.4.3.3). Catalysed by D-amino-acid oxidase: Daao2.
D-Arginine => 5-Guanidino-2-oxopentanoate. D-Arginine + H2O + Oxygen <=> 5-Guanidino-2-oxopentanoate + Ammonia + Hydrogen peroxide (R02923, EC 1.4.3.3). Catalysed by D-amino-acid oxidase: Daao2.
D-Aspartate => Oxaloacetate. D-Aspartate + H2O + Oxygen <=> Oxaloacetate + Ammonia + Hydrogen peroxide (R00359, EC 1.4.3.1). Catalysed by D-aspartate oxidase: Daao1 (126926555).
D-Glutamine => D-Glutamate. D-Glutamine + H2O <=> D-Glutamate + Ammonia (R01579, EC 3.5.1.2). Catalysed by glutaminase: GLS (126920198).
D-Proline => 1-Pyrroline-2-carboxylate. D-Proline + Oxygen <=> 1-Pyrroline-2-carboxylate + Hydrogen peroxide (R02894, EC 1.4.3.3). Catalysed by D-amino-acid oxidase: Daao2.
